Organism: Crocosphaera subtropica ATCC 51142, genome GCF_000017845.1 (Cyanobacteriota); 6 of 9 orthologous groups of one pathway present.

- FolE, GTP cyclohydrolase I (COG0302; EC 3.5.4.16): CCE_RS07100 (WP_009544308.1, 212 aa), CCE_RS18585 (WP_009547233.1, 239 aa)
  GTP + H2O = 7,8-dihydroneopterin 3'-triphosphate + formate + H(+)
- PhoA, Alkaline phosphatase (COG1785; EC 3.1.3.1): CCE_RS16495 (WP_009545339.1, 755 aa), CCE_RS21835 (WP_009543311.1, 1045 aa)
  a phosphate monoester + H2O = an alcohol + phosphate
- FolB, Dihydroneopterin aldolase (COG1539; EC 4.1.2.25): CCE_RS20795 (WP_009543524.1, 119 aa)
  7,8-dihydroneopterin = 6-hydroxymethyl-7,8-dihydropterin + glycolaldehyde
- FolK, 7,8-dihydro-6-hydroxymethylpterin-pyrophosphokinase (COG0801; EC 2.7.6.3): CCE_RS12265 (WP_009544719.1, 161 aa)
  6-hydroxymethyl-7,8-dihydropterin + ATP = (7,8-dihydropterin-6-yl)methyl diphosphate + AMP + H(+)
- FolP, Dihydropteroate synthase (COG0294; EC 2.5.1.15): CCE_RS20280 (WP_024750148.1, 279 aa)
  (7,8-dihydropterin-6-yl)methyl diphosphate + 4-aminobenzoate = 7,8-dihydropteroate + diphosphate
- FolC, Folylpolyglutamate synthase/Dihydrofolate synthase (COG0285; EC 6.3.2.12;EC 6.3.2.17): CCE_RS19505 (WP_009543790.1, 421 aa)
  7,8-dihydropteroate + L-glutamate + ATP = 7,8-dihydrofolate + ADP + phosphate + H(+); (6S)-5,6,7,8-tetrahydrofolyl-(gamma-L-Glu)(n) + L-glutamate + ATP = (6S)-5,6,7,8-tetrahydrofolyl-(gamma-L-Glu)(n+1) + ADP + phosphate + H(+)
Not found in this genome: FolE2 (COG1469), NIF3 (COG0327), FolA (COG0262)

Pathway or system: Folate biosynthesis.
